A KEGG organism pathway
Organism: Priestia koreensis (Prokaryotes > Bacteria > Bacilli > Priestia)
The steps and any description are KEGG's general ones. This genome's genes are matched to them by orthology.

Genes:
- eno (IE339_21890): phosphopyruvate hydratase [K01689; EC 4.2.1.11]
- pnp (IE339_16955): polyribonucleotide nucleotidyltransferase [K00962; EC 2.7.7.8]
- rnr (IE339_21865): ribonuclease R [K12573; EC 3.1.13.1]
- IE339_01145: DEAD/DEAH box helicase [K05592; EC 5.6.2.7]
- IE339_23240: DEAD/DEAH box helicase [K05592; EC 5.6.2.7]
- recQ (IE339_09290): DNA helicase RecQ [K03654; EC 5.6.2.4]
- IE339_18070: ATP-dependent DNA helicase RecQ [K03654; EC 5.6.2.4]
- rho (IE339_22850): transcription termination factor Rho [K03628]
- rny (IE339_16735): ribonuclease Y [K18682; EC 3.1.-.-]
- IE339_05505: ribonuclease J [K12574; EC 3.1.-.-]
- IE339_16905: ribonuclease J [K12574; EC 3.1.-.-]
- pfkA (IE339_07145): 6-phosphofructokinase [K00850; EC 2.7.1.11]
- dnaK (IE339_19235): molecular chaperone DnaK [K04043]
- groL (IE339_01375): chaperonin GroEL [K04077; EC 5.6.1.7]
- hfq (IE339_16625): RNA chaperone Hfq [K03666]
- IE339_23815: RNA chaperone Hfq [K03666]

The pathway described above: RNA degradation - Priestia koreensis
KEGG pathway pks03018
Class: Genetic Information Processing > Folding, sorting and degradation
